EMBL GEMs Simonsiella muelleri ATCC 29453: Fatty acid activation
Organism: Simonsiella muelleri ATCC 29453
3 reactions and 1 gene.
The model file names no subsystems; reactions are grouped by the subsystem or pathway that their identifiers have in BiGG, VMH, KEGG or MetaCyc, so a group may be only a fragment of its pathway.

1. Fatty acid  CoA ligase  hexadecanoate (FACOAL160), EC 6.2.1.3
   ATP + CoA + Hexadecanoate (n-C16:0) => AMP + Palmitoyl-CoA (n-C16:0CoA) + Diphosphate  (cytosol)
   Genes: WP_002641443.1

2. Fatty acid  CoA ligase  hexadecenoate (FACOAL161)
   ATP + CoA + Hexadecenoate (n-C16:1) => AMP + Hexadecenoyl-CoA (n-C16:1CoA) + Diphosphate  (cytosol)
   Genes: WP_002641443.1

3. Fatty acid  CoA ligase  octadecenoate (FACOAL181)
   ATP + CoA + Octadecenoate (n-C18:1) => AMP + Octadecenoyl-CoA (n-C18:1CoA) + Diphosphate  (cytosol)
   Genes: WP_002641443.1